Aminoacyl-tRNA biosynthesis - Acinetobacter johnsonii
KEGG pathway ajo00970
Organism: Acinetobacter johnsonii (Prokaryotes > Bacteria > other Gammaproteobacteria > Acinetobacter)
The steps and any description are KEGG's general ones. This genome's genes are matched to them by orthology.
Class: Genetic Information Processing > Translation

Reactions
* L-Tyrosine => L-Tyrosyl-tRNA(Tyr). ATP + L-Tyrosine + tRNA(Tyr) <=> AMP + Diphosphate + L-Tyrosyl-tRNA(Tyr) (R02918, EC 6.1.1.1). Catalysed by tyrosyl-tRNA synthetase: RZ95_16890.
* L-Alanine => L-Alanyl-tRNA. ATP + L-Alanine + tRNA(Ala) <=> AMP + Diphosphate + L-Alanyl-tRNA (R03038, EC 6.1.1.7). Catalysed by alanyl-tRNA synthetase: RZ95_05350.
* L-Arginine => L-Arginyl-tRNA(Arg). ATP + L-Arginine + tRNA(Arg) <=> AMP + Diphosphate + L-Arginyl-tRNA(Arg) (R03646, EC 6.1.1.19). Catalysed by arginyl-tRNA synthetase: argS (RZ95_16340).
* L-Asparaginyl-tRNA(Asn) => L-Aspartyl-tRNA(Asn). L-Asparaginyl-tRNA(Asn) + L-Glutamate + Orthophosphate + ADP <=> L-Aspartyl-tRNA(Asn) + L-Glutamine + ATP + H2O (R04212, EC 6.3.5.6). Catalysed by aspartyl-tRNA(Asn)/glutamyl-tRNA(Gln) amidotransferase subunit A: RZ95_12640; aspartyl-tRNA(Asn)/glutamyl-tRNA(Gln) amidotransferase subunit B: gatB (RZ95_12645); aspartyl-tRNA(Asn)/glutamyl-tRNA(Gln) amidotransferase subunit C: RZ95_12635.
* L-Cysteine => L-Cysteinyl-tRNA(Cys). ATP + L-Cysteine + tRNA(Cys) <=> AMP + Diphosphate + L-Cysteinyl-tRNA(Cys) (R03650, EC 6.1.1.16). Catalysed by cysteinyl-tRNA synthetase: RZ95_05815.
* L-Glutamine => Glutaminyl-tRNA. ATP + L-Glutamine + tRNA(Gln) <=> AMP + Diphosphate + Glutaminyl-tRNA (R03652, EC 6.1.1.18). Catalysed by glutaminyl-tRNA synthetase: RZ95_07910.
* Glutaminyl-tRNA => L-Glutamyl-tRNA(Gln). Glutaminyl-tRNA + L-Glutamate + Orthophosphate + ADP <=> L-Glutamyl-tRNA(Gln) + L-Glutamine + ATP + H2O (R03905, EC 6.3.5.7). Catalysed by aspartyl-tRNA(Asn)/glutamyl-tRNA(Gln) amidotransferase subunit A: RZ95_12640; aspartyl-tRNA(Asn)/glutamyl-tRNA(Gln) amidotransferase subunit B: gatB; aspartyl-tRNA(Asn)/glutamyl-tRNA(Gln) amidotransferase subunit C: RZ95_12635.
* Glycine => Glycyl-tRNA(Gly). ATP + Glycine + tRNA(Gly) <=> AMP + Diphosphate + Glycyl-tRNA(Gly) (R03654, EC 6.1.1.14). Catalysed by glycyl-tRNA synthetase alpha chain: RZ95_14965; glycyl-tRNA synthetase beta chain: RZ95_14970.
* L-Histidine => L-Histidyl-tRNA(His). ATP + L-Histidine + tRNA(His) <=> AMP + Diphosphate + L-Histidyl-tRNA(His) (R03655, EC 6.1.1.21). Catalysed by histidyl-tRNA synthetase: RZ95_02625.
* L-Isoleucine => L-Isoleucyl-tRNA(Ile). ATP + L-Isoleucine + tRNA(Ile) <=> AMP + Diphosphate + L-Isoleucyl-tRNA(Ile) (R03656, EC 6.1.1.5). Catalysed by isoleucyl-tRNA synthetase: ileS (RZ95_16820).
* L-Leucine => L-Leucyl-tRNA. ATP + L-Leucine + tRNA(Leu) <=> AMP + Diphosphate + L-Leucyl-tRNA (R03657, EC 6.1.1.4). Catalysed by leucyl-tRNA synthetase: RZ95_02540.
* L-Lysine => L-Lysyl-tRNA. ATP + L-Lysine + tRNA(Lys) <=> AMP + Diphosphate + L-Lysyl-tRNA (R03658, EC 6.1.1.6). Catalysed by lysyl-tRNA synthetase, class II: RZ95_11805.
* L-Methionine => L-Methionyl-tRNA. ATP + L-Methionine + tRNA(Met) <=> AMP + Diphosphate + L-Methionyl-tRNA (R03659, EC 6.1.1.10). Catalysed by methionyl-tRNA synthetase: metG (RZ95_12295).
* L-Methionyl-tRNA + 10-Formyltetrahydrofolate <=> Tetrahydrofolate + N-Formylmethionyl-tRNA (R03940, EC 2.1.2.9). Catalysed by methionyl-tRNA formyltransferase: RZ95_00185.
* L-Phenylalanine => L-Phenylalanyl-tRNA(Phe). ATP + L-Phenylalanine + tRNA(Phe) <=> AMP + Diphosphate + L-Phenylalanyl-tRNA(Phe) (R03660, EC 6.1.1.20). Catalysed by phenylalanyl-tRNA synthetase alpha chain: RZ95_13885; phenylalanyl-tRNA synthetase beta chain: pheT (RZ95_13880).
* L-Proline => L-Prolyl-tRNA(Pro). ATP + L-Proline + tRNA(Pro) <=> AMP + Diphosphate + L-Prolyl-tRNA(Pro) (R03661, EC 6.1.1.15). Catalysed by prolyl-tRNA synthetase: RZ95_12220.
* L-Serine => L-Seryl-tRNA(Ser). ATP + L-Serine + tRNA(Ser) <=> AMP + Diphosphate + L-Seryl-tRNA(Ser) (R03662, EC 6.1.1.11). Catalysed by seryl-tRNA synthetase: RZ95_04005.
* L-Threonine => L-Threonyl-tRNA(Thr). ATP + L-Threonine + tRNA(Thr) <=> AMP + Diphosphate + L-Threonyl-tRNA(Thr) (R03663, EC 6.1.1.3). Catalysed by threonyl-tRNA synthetase: RZ95_13955.
* L-Tryptophan => L-Tryptophanyl-tRNA(Trp). ATP + L-Tryptophan + tRNA(Trp) <=> AMP + Diphosphate + L-Tryptophanyl-tRNA(Trp) (R03664, EC 6.1.1.2). Catalysed by tryptophanyl-tRNA synthetase: RZ95_04330.
* L-Valine => L-Valyl-tRNA(Val). ATP + L-Valine + tRNA(Val) <=> AMP + Diphosphate + L-Valyl-tRNA(Val) (R03665, EC 6.1.1.9). Catalysed by valyl-tRNA synthetase: RZ95_03895.
* L-Aspartate => L-Aspartyl-tRNA(Asp). tRNA(Asp) + L-Aspartate + ATP <=> L-Aspartyl-tRNA(Asp) + Diphosphate + AMP (R05577, EC 6.1.1.12). Catalysed by aspartyl-tRNA synthetase: RZ95_02825.
* L-Glutamate => L-Glutamyl-tRNA(Glu). tRNA(Glu) + L-Glutamate + ATP <=> L-Glutamyl-tRNA(Glu) + Diphosphate + AMP (R05578, EC 6.1.1.17). Catalysed by glutamyl-tRNA synthetase: RZ95_01405.
* L-Serine => L-Seryl-tRNA(Sec). ATP + L-Serine + tRNA(Sec) <=> AMP + Diphosphate + L-Seryl-tRNA(Sec) (R08218, EC 6.1.1.11). Catalysed by seryl-tRNA synthetase: RZ95_04005.

Other genes on the map
* RZ95_00135: tRNA-Ala [K14218]
* RZ95_02350: tRNA-Ala [K14218]
* RZ95_03065: tRNA-Ala [K14218]
* RZ95_08205: tRNA-Ala [K14218]
* RZ95_13765: tRNA-Ala [K14218]
* RZ95_16140: tRNA-Ala [K14218]
* RZ95_16875: tRNA-Ala [K14218]
* RZ95_02195: tRNA-Arg [K14219]
* RZ95_02200: tRNA-Arg [K14219]
* RZ95_02205: tRNA-Arg [K14219]
* RZ95_03025: tRNA-Arg [K14219]
* RZ95_04950: tRNA-Arg [K14219]
* RZ95_12500: tRNA-Arg [K14219]
* RZ95_04680: tRNA-Asn [K14220]
* RZ95_04685: tRNA-Asn [K14220]
* RZ95_04690: tRNA-Asn [K14220]
* RZ95_04695: tRNA-Asn [K14220]
* RZ95_10675: tRNA-Asn [K14220]
* RZ95_12105: tRNA-Asp [K14221]
* RZ95_12115: tRNA-Asp [K14221]
* RZ95_12125: tRNA-Asp [K14221]
* RZ95_12130: tRNA-Asp [K14221]
* RZ95_11735: tRNA-Cys [K14222]
* RZ95_04150: tRNA-Gln [K14223]
* RZ95_04155: tRNA-Gln [K14223]
* RZ95_04160: tRNA-Gln [K14223]
* RZ95_04165: tRNA-Gln [K14223]
* RZ95_01400: tRNA-Glu [K14224]
* RZ95_11200: tRNA-Glu [K14224]
* RZ95_11210: tRNA-Glu [K14224]
* RZ95_11225: tRNA-Glu [K14224]
* RZ95_11230: tRNA-Glu [K14224]
* RZ95_11235: tRNA-Glu [K14224]
* RZ95_05820: tRNA-Gly [K14225]
* RZ95_15615: tRNA-Gly [K14225]
* RZ95_16420: tRNA-Gly [K14225]
* RZ95_16425: tRNA-Gly [K14225]
* RZ95_16430: tRNA-Gly [K14225]
* RZ95_03030: tRNA-His [K14226]
* RZ95_00130: tRNA-Ile [K14227]
* RZ95_02345: tRNA-Ile [K14227]
* RZ95_03060: tRNA-Ile [K14227]
* RZ95_08200: tRNA-Ile [K14227]
* RZ95_13770: tRNA-Ile [K14227]
* RZ95_16145: tRNA-Ile [K14227]
* RZ95_16880: tRNA-Ile [K14227]
* RZ95_02690: tRNA-Leu [K14228]
* RZ95_04430: tRNA-Leu [K14228]
* RZ95_05715: tRNA-Leu [K14228]
* RZ95_05725: tRNA-Leu [K14228]
* RZ95_11740: tRNA-Leu [K14228]
* RZ95_15325: tRNA-Leu [K14228]
* RZ95_14930: tRNA-Lys [K14229]
* RZ95_14935: tRNA-Lys [K14229]
* RZ95_14940: tRNA-Lys [K14229]
* RZ95_04230: tRNA-Met [K14230]
* RZ95_04235: tRNA-Met [K14230]
* RZ95_09725: tRNA-Met [K14230]
* RZ95_09965: tRNA-Met [K14230]
* RZ95_15305: tRNA-Met [K14230]
* RZ95_15310: tRNA-Met [K14230]
* RZ95_15315: tRNA-Met [K14230]
* RZ95_15320: tRNA-Met [K14230]
* RZ95_01320: tRNA-Phe [K14231]
* RZ95_01325: tRNA-Phe [K14231]
* RZ95_03020: tRNA-Pro [K14232]
* RZ95_03035: tRNA-Pro [K14232]
* RZ95_01200: tRNA-Ser [K14233]
* RZ95_02190: tRNA-Ser [K14233]
* RZ95_04535: tRNA-Ser [K14233]
* RZ95_04540: tRNA-Ser [K14233]
* RZ95_11150: tRNA-Ser [K14233]
* RZ95_01130: tRNA-Thr [K14234]
* RZ95_15610: tRNA-Thr [K14234]
* RZ95_15625: tRNA-Thr [K14234]
* RZ95_05720: tRNA-Trp [K14235]
* RZ95_15600: tRNA-Trp [K14235]
* RZ95_15620: tRNA-Tyr [K14236]
* RZ95_10435: tRNA-Val [K14237]
* RZ95_12100: tRNA-Val [K14237]
* RZ95_12110: tRNA-Val [K14237]
* RZ95_12120: tRNA-Val [K14237]
* RZ95_12135: tRNA-Val [K14237]
